Hexose metabolism in Tatumella morbirosei

Class: Carbohydrate metabolism. Proteins placed by automatic annotation (unreviewed entries).

Member: aldose 1-epimerase (EC 5.1.3.3). Genes: galM (HA49_09360, A0A095VFK0)
  alpha-D-glucose = beta-D-glucose [RHEA:10264]
